Protoheme biosynthesis in Acidihalobacter ferrooxydans

Class: Porphyrin-containing compound metabolism. Proteins placed by automatic annotation (unreviewed entries).

Sub-pathway: protoheme from protoporphyrin-IX
Step 1 of 1: protoporphyrin ferrochelatase (EC 4.98.1.1); coproporphyrin ferrochelatase (EC 4.99.1.9). Genes: hemH (BW247_11075, A0A1P8UI91)
  heme b + 2 H(+) = protoporphyrin IX + Fe(2+) [RHEA:22584]
  Fe-coproporphyrin III + 2 H(+) = coproporphyrin III + Fe(2+) [RHEA:49572]

Not placed at a step:
Other members. Genes: BW247_00065 (A0A1P8UD27)
